Organism: Lotus japonicus
Source: MapMan bin assignment (PLAZA 5.0)

Subgroup 1 (15):
Lj1g0006343, Lj1g0016620, Lj2g0021776, Lj3g0005039, Lj3g0019183, Lj4g0003557, Lj4g0006003, Lj4g0018925, Lj5g0007729, Lj5g0010085, Lj5g0013520, Lj5g0018530, Lj6g0009446, Lj6g0020543, Lj6g0021099

Subgroup 2 (1):
LjContig00312_ERROPOS870357g0009147

Subgroup 3 (2):
Lj1g0003374, Lj1g0014547

Subgroup 4 (4):
Lj1g0017091, Lj4g0011728, Lj5g0015689, Lj6g0009351

Subgroup 5 (3):
Lj2g0016711, Lj2g0019046, Lj3g0013709

Subgroup 6 (3):
Lj4g0026894 Lj5g0007464 Lj1g0003307

Subgroup 7 (1):
Lj1g0001085

Subgroup 8 (1):
Lj3g0003248

MapMan bin: Chromatin organisation > post-translational histone modification > histone lysine methylation > JmjC group histone demethylase activities
Identifier: 12.3.3.8
Parent bin: Chromatin organisation > post-translational histone modification > histone lysine methylation
Child terms with annotated genes: Chromatin organisation > post-translational histone modification > histone lysine methylation > JmjC group histone demethylase activities > histone demethylase (KDM3) (15); Chromatin organisation > post-translational histone modification > histone lysine methylation > JmjC group histone demethylase activities > histone demethylase (KDM5) (1); Chromatin organisation > post-translational histone modification > histone lysine methylation > JmjC group histone demethylase activities > histone demethylase (JMJD6) (2); Chromatin organisation > post-translational histone modification > histone lysine methylation > JmjC group histone demethylase activities > histone demethylase (PKDM7) (4); Chromatin organisation > post-translational histone modification > histone lysine methylation > JmjC group histone demethylase activities > histone demethylase (PKDM8) (3); Chromatin organisation > post-translational histone modification > histone lysine methylation > JmjC group histone demethylase activities > histone demethylase (PKDM9) (3); Chromatin organisation > post-translational histone modification > histone lysine methylation > JmjC group histone demethylase activities > histone demethylase (PKDM11) (1); Chromatin organisation > post-translational histone modification > histone lysine methylation > JmjC group histone demethylase activities > histone demethylase (PKDM12) (1)
